Protein biosynthesis > translation initiation > Pre-Initiation Complex (PIC) module > eIF1 PIC assembly factor activity
Dioscorea dumetorum, MapMan bin assignment (PLAZA 5.0)

Identifier: 17.4.1.1
Parent bin: Protein biosynthesis > translation initiation > Pre-Initiation Complex (PIC) module
Child terms with annotated genes: Protein biosynthesis > translation initiation > Pre-Initiation Complex (PIC) module > eIF1 PIC assembly factor activity > assembly factor (eIF1) (4); Protein biosynthesis > translation initiation > Pre-Initiation Complex (PIC) module > eIF1 PIC assembly factor activity > assembly factor (eIF1A) (3)

Protein biosynthesis > translation initiation > Pre-Initiation Complex (PIC) module > eIF1 PIC assembly factor activity > assembly factor (eIF1) (4):
DDU113G0016, DDU116G0011, DDU509G0188, DDU693G0625

Protein biosynthesis > translation initiation > Pre-Initiation Complex (PIC) module > eIF1 PIC assembly factor activity > assembly factor (eIF1A) (3):
DDU314G0365 DDU613G0391 DDU753G0011
